A KEGG organism pathway
Organism: Streptomyces pluripotens (Prokaryotes > Bacteria > Actinomycetota > Streptomyces)
The steps and any description are KEGG's general ones. This genome's genes are matched to them by orthology.

Reactions
* L-Glutamate => L-Glutamyl 5-phosphate. ATP + L-Glutamate <=> ADP + L-Glutamyl 5-phosphate (R00239, EC 2.7.2.11). Catalysed by glutamate 5-kinase: LK06_009635.
* L-Glutamyl 5-phosphate => L-Glutamate 5-semialdehyde. L-Glutamate 5-semialdehyde + Orthophosphate + NADP+ <=> L-Glutamyl 5-phosphate + NADPH + H+ (R03313, EC 1.2.1.41). Catalysed by glutamate-5-semialdehyde dehydrogenase: LK06_009620.

Name of this pathway: Carbapenem biosynthesis - Streptomyces pluripotens
KEGG pathway splu00332
Class: Metabolism > Biosynthesis of other secondary metabolites
